MapMan bin: Nutrient uptake > sulfur assimilation > sulfite detoxification
Species: Ananas comosus
Database: MapMan bin assignment (PLAZA 5.0)
Identifier: 25.2.2
Parent bin: Nutrient uptake > sulfur assimilation
Child terms with annotated genes: Nutrient uptake > sulfur assimilation > sulfite detoxification > sulfite oxidase (3)

Nutrient uptake > sulfur assimilation > sulfite detoxification > sulfite oxidase (3):
Aco022860, Aco015118, Aco003696
